Organism: Rattus norvegicus (translated from human by orthology)

Regulation collected from pathway and interaction resources:
A0A0G2JSI8 regulates transcription of [this gene product] [HTRIdb; PMID 20610535]
Foxp3 regulates transcription of [this gene product] [HTRIdb; PMID 20554955]

Target: Tmem130
Identifier: F1LMW0